EMBL GEMs Thermoactinomyces daqus H 18: Reactions with no subsystem
Organism: Thermoactinomyces daqus H 18
24 reactions and 18 genes.

1. Cysteine transaminase irreversible, EC 2.6.1.3
   L-Glutamate + Mercaptopyruvate -> 2-Oxoglutarate + L-Cysteine  (cytosol)

2. Cysteine lyase (nadph)
   L-Cysteine + H+ + NADPH -> L-Alanine + Hydrogen sulfide + NADP+  (cytosol)
   Genes: WP_033100479.1

3. Biomass reaction
   0.000215957 10-Formyltetrahydrofolate + 0.497466 L-Alanine + 0.000215957 S-Adenosyl-L-methionine + 0.286451 L-Arginine + 0.233442 L-Asparagine + 0.233442 L-Aspartate + 52.4155 ATP + 0.00504062 Calcium + 0.00504062 Chloride + 0.000557809 CoA + 9.68419e-05 Co2+ + 0.129292 CTP + 0.000686609 Cu2+ + 0.0886878 L-Cysteine + 0.0253397 DATP + 0.0261638 DCTP + 0.0261638 DGTP + 0.0253397 DTTP + 0.000215957 FAD + 0.00650293 Fe2+ + 0.00756142 Fe3+ + 0.254849 L-Glutamine + 0.254849 L-Glutamate + 0.59329 Glycine + 0.208303 GTP + 47.0666 H2O + 0.0917461 L-Histidine + 0.281354 L-Isoleucine + 0.189029 Potassium + 0.436303 L-Leucine + 0.332324 L-Lysine + 0.148832 L-Methionine + 0.00840103 Magnesium + 0.000215957 5,10-Methylenetetrahydrofolate + 0.000669178 Mn2+ + 9.68419e-05 Menaquinol 8 + 0.00177318 NAD+ + 0.000432883 NADP+ + 0.179414 L-Phenylalanine + 0.214074 L-Proline + 0.000215957 Pyridoxal 5'-phosphate + 0.000215957 Riboflavin + 0.208977 L-Serine + 0.004201 Sulfate + 0.000215957 5,6,7,8-Tetrahydrofolate + 0.000215957 Thiamine diphosphate + 0.245675 L-Threonine + 0.0550478 L-Tryptophan + 0.133541 L-Tyrosine + 0.0968419 Undecaprenyl-diphospho-N-acetylmuramoyl-(N-acetylglucosamine)-L-ala-D-glu-meso-2,6-diaminopimeloyl-D-ala-D-ala + 0.139553 UTP + 0.409798 L-Valine + 0.000330231 Zinc -> 52.2462 ADP + 52.2462 H+ + 52.242 Phosphate + 0.749462 Diphosphate  (cytosol)

4. SCYSSL
   2 Reduced glutathione + S-Sulfo-L-cysteine <-> L-Cysteine + Oxidized glutathione + H+ + Sulfite  (cytosol)

5. O succinylhomoserine lyase  L cysteine
   L-Cysteine + O-Succinyl-L-homoserine -> H+ + Succinate + L Cystathionine  (cytosol)
   Genes: WP_033101767.1

6. Cystathionine g lyase
   H2O + L Cystathionine -> 2-Oxobutanoate + L-Cysteine + Ammonium  (cytosol)
   Genes: WP_033099470.1

7. Cystathionine b lyase
   H2O + L Cystathionine -> L-Homocysteine + Ammonium + Pyruvate  (cytosol)
   Genes: WP_033101766.1

8. Cystathionine b synthase
   L-Homocysteine + L-Serine -> H2O + L Cystathionine  (cytosol)
   Genes: WP_033099471.1

9. 3 hydroxyacyl CoA dehydratase  3 hydroxydodecanoyl CoA
   (S)-3-Hydroxydodecanoyl-CoA <-> H2O + Trans Dodec 2 enoyl CoA  (cytosol)
   Genes: WP_033100230.1 or WP_081943920.1

10. NAD(P)H-flavin oxidoreductase, EC 1.5.1.39
   Reduced FMN + NADP+ -> FMN + H+ + NADPH  (cytosol)
   Genes: WP_033099158.1

11. 3 hydroxyacyl CoA dehydrogenase  acetoacetyl CoA
   Acetoacetyl-CoA + H+ + NADH <-> NAD+ + S 3 Hydroxybutyryl CoA  (cytosol)
   Genes: WP_033100435.1 or WP_052154019.1

12. 3 hydroxyacyl CoA dehydratase  3 hydroxybutanoyl CoA
   S 3 Hydroxybutyryl CoA <-> Crotonoyl-CoA + H2O  (cytosol)
   Genes: WP_033100230.1 or WP_081943920.1

13. IMP cyclohydrolase, EC 3.5.4.10
   5-Formamido-1-(5-phospho-D-ribosyl)imidazole-4-carboxamide -> H2O + IMP  (cytosol)
   Genes: WP_033101356.1

14. Acetohydroxy acid isomeroreductase, EC 1.1.1.86
   (S)-2-Acetolactate + H+ + NADPH -> (R)-2,3-Dihydroxy-3-methylbutanoate + NADP+  (cytosol)
   Genes: WP_033101142.1

15. 3-ketoacyl-CoA thiolase, EC 2.3.1.9
   3-Oxohexanoyl-CoA + CoA -> Acetyl-CoA + Butanoyl-CoA  (cytosol)
   Genes: WP_033101535.1

16. Hydroxymethylglutaryl CoA synthase (ir), EC 2.3.3.10
   Acetoacetyl-CoA + Acetyl-CoA + H2O -> CoA + H+ + Hydroxymethylglutaryl CoA  (cytosol)
   Genes: WP_033101211.1

17. 3-ketoacyl-CoA thiolase, EC 2.3.1.9
   3-Oxooctanoyl-CoA + CoA -> Acetyl-CoA + Hexanoyl-CoA (n-C6:0CoA)  (cytosol)
   Genes: WP_033101535.1

18. 3-ketoacyl-CoA thiolase, EC 2.3.1.9
   3-Oxodecanoyl-CoA + CoA -> Acetyl-CoA + Octanoyl-CoA (n-C8:0CoA)  (cytosol)
   Genes: WP_033101535.1

19. 3-ketoacyl-CoA thiolase, EC 2.3.1.9
   3-Oxododecanoyl-CoA + CoA -> Acetyl-CoA + Decanoyl-CoA (n-C10:0CoA)  (cytosol)
   Genes: WP_033101535.1

20. 3-ketoacyl-CoA thiolase, EC 2.3.1.9
   3-Oxotetradecanoyl-CoA + CoA -> Acetyl-CoA + Dodecanoyl-CoA (n-C12:0CoA)  (cytosol)
   Genes: WP_033101535.1

21. 3-ketoacyl-CoA thiolase, EC 2.3.1.9
   3-Oxohexadecanoyl-CoA + CoA -> Acetyl-CoA + Tetradecanoyl-CoA (n-C14:0CoA)  (cytosol)
   Genes: WP_033101535.1

22. Nicotinate phosphoribosyltransferase
   Nicotinate D-ribonucleotide + Diphosphate <-> H+ + Nicotinate + 5-Phospho-alpha-D-ribose 1-diphosphate  (cytosol)
   Genes: WP_033099541.1

23. Phosphoglycerate kinase
   3-Phospho-D-glyceroyl phosphate + ADP <-> 3-Phospho-D-glycerate + ATP  (cytosol)
   Genes: WP_033099847.1

24. Phosphoglycerate mutase, EC 5.4.2.12
   3-Phospho-D-glycerate <-> D-Glycerate 2-phosphate  (cytosol)
   Genes: WP_033099849.1 or WP_081943619.1